DNA replication in Paramicrobacterium agarici

Class: Genetic information processing. Proteins placed by automatic annotation (unreviewed entries).

Member: ribonucleoside-diphosphate reductase (EC 1.17.4.1). Genes: ATJ78_1773 (A0A2A9DWV5), ATJ78_1774 (A0A2A9DXV6)
  a 2'-deoxyribonucleoside 5'-diphosphate + [thioredoxin]-disulfide + H2O = a ribonucleoside 5'-diphosphate + [thioredoxin]-dithiol [RHEA:23252]
